Poly-(R)-3-hydroxybutanoate biosynthesis in Kyrpidia tusciae DSM 2912

Class: Biopolymer metabolism. Proteins placed by automatic annotation (unreviewed entries).

Other members. Genes: Btus_1591 (D5WPP2)
